Lipid A biosynthesis in Marinagarivorans cellulosilyticus GE09

Genome GCF_021655555.1 (Gammaproteobacteria); 9 of 9 orthologous groups present.

- LpxA, Acyl-[acyl carrier protein]--UDP-N-acetylglucosamine O-acyltransferase (COG1043; EC 2.3.1.129): MARGE09_RS08855 (WP_236986971.1, 260 aa)
- LpxC, UDP-3-O-acyl-N-acetylglucosamine deacetylase (COG0774; EC 3.5.1.108): MARGE09_RS08030 (WP_236986815.1, 159 aa), MARGE09_RS10560 (WP_236987295.1, 303 aa), MARGE09_RS10830 (WP_236981832.1, 312 aa)
- LpxD, UDP-3-O-[3-hydroxymyristoyl] glucosamine N-acyltransferase (COG1044; EC 2.3.1.191): MARGE09_RS06320 (WP_236986501.1, 206 aa), MARGE09_RS08845 (WP_236986969.1, 339 aa)
- LpxB, Lipid A disaccharide synthetase (COG0763; EC 2.4.1.182): MARGE09_RS08860 (WP_236986972.1, 406 aa)
- LpxK, Tetraacyldisaccharide-1-P 4'-kinase (Lipid A 4'-kinase) (COG1663; EC 2.7.1.130): MARGE09_RS19515 (WP_236984815.1, 343 aa)
- KdsA, 3-deoxy-D-manno-octulosonic acid (KDO) 8-phosphate synthase (COG2877; EC 2.5.1.55): MARGE09_RS15745 (WP_236983440.1, 282 aa)
- KdsB, CMP-2-keto-3-deoxyoctulosonic acid synthetase (COG1212; EC 2.7.7.38): MARGE09_RS19510 (WP_236984814.1, 251 aa)
- KdtA, 3-deoxy-D-manno-octulosonic-acid transferase (COG1519; EC 2.4.99.12;EC 2.4.99.13): MARGE09_RS07280 (WP_236986675.1, 429 aa)
- LpxP, Palmitoleoyl-ACP: Kdo2-lipid-IV acyltransferase (COG1560; EC 2.3.1.242): MARGE09_RS00130 (WP_236985275.1, 303 aa), MARGE09_RS05795 (WP_236986403.1, 317 aa)
